MapMan bin: DNA damage response > homologous recombination repair (HR)
Species: Manihot esculenta
Database: MapMan bin assignment (MapMan store resource 540)
Identifier: 14.3
Parent bin: DNA damage response
Child terms with annotated genes: DNA damage response > homologous recombination repair (HR) > BRCC regulatory holo-complex (10); DNA damage response > homologous recombination repair (HR) > exonuclease (EXO1) (2); DNA damage response > homologous recombination repair (HR) > repair factor (MDC1) (3); DNA damage response > homologous recombination repair (HR) > Smc5-Smc6 complex (9); DNA damage response > homologous recombination repair (HR) > ssDNA endonuclease (COM1/SAE2) (2); DNA damage response > homologous recombination repair (HR) > single-strand annealing (SSA) pathway (3)

DNA damage response > homologous recombination repair (HR) > BRCC regulatory holo-complex (10):
LOC110600732 LOC110603849 LOC110604583 LOC110611118 LOC110613862 LOC110616185 LOC110622456 LOC110622748 LOC110628392 LOC110630408

DNA damage response > homologous recombination repair (HR) > exonuclease (EXO1) (2):
- LOC110600209 (exonuclease 1)
- LOC110604735 (exonuclease 1)

DNA damage response > homologous recombination repair (HR) > repair factor (MDC1) (3):
LOC110601507, LOC110610339, LOC110615318

DNA damage response > homologous recombination repair (HR) > Smc5-Smc6 complex (9):
- manes.08g128800
- LOC110624757 (structural maintenance of chromosomes protein 5)
- LOC110616525 (structural maintenance of chromosomes protein 6B)
- LOC110606549 (melanoma-associated antigen 1)
- manes.16g034500
- LOC110612818 (non-structural maintenance of chromosomes element 1 homolog)
- LOC110610758 (E3 SUMO-protein ligase MMS21)
- LOC110622100 (non-structural maintenance of chromosomes element 4 homolog B)
- LOC110613563 (uncharacterized LOC110613563)

DNA damage response > homologous recombination repair (HR) > ssDNA endonuclease (COM1/SAE2) (2):
LOC110624476 manes.07g004300

DNA damage response > homologous recombination repair (HR) > single-strand annealing (SSA) pathway (3):
LOC110614056, LOC110611930, LOC110626178
